L-alanine degradation via dehydrogenase pathway in Mycobacterium bourgelatii

Class: Amino-acid degradation. Proteins placed by automatic annotation (unreviewed entries).

Sub-pathway: NH(3) and pyruvate from L-alanine
Step 1 of 1: alanine dehydrogenase (EC 1.4.1.1). Genes: ald (MBOU_18350, A0A7I9YMT0)
  L-alanine + NAD(+) + H2O = pyruvate + NH4(+) + NADH + H(+) [RHEA:18405]
